Pathway: Acarbose and validamycin biosynthesis - Litorilituus sediminis
KEGG pathway lsd00525
Organism: Litorilituus sediminis (Prokaryotes > Bacteria > other Gammaproteobacteria > Litorilituus)
Derived from the reference map by orthology, which does not show that the pathway is active here.
Only part of this genome's gene assignments is listed here.
Class: Metabolism > Biosynthesis of other secondary metabolites

[Reactions]
- D-Glucose 1-phosphate => dTDP-glucose. dTTP + D-Glucose 1-phosphate <=> Diphosphate + dTDP-glucose (R02328, EC 2.7.7.24). Catalysed by glucose-1-phosphate thymidylyltransferase: rfbA (EMK97_05930).
- dTDP-glucose => dTDP-4-oxo-6-deoxy-D-glucose. dTDP-glucose <=> dTDP-4-oxo-6-deoxy-D-glucose + H2O (R06513, EC 4.2.1.46). Catalysed by dTDP-glucose 4,6-dehydratase: rfbB (EMK97_05940).
